# LPERR07G12760 targets

Organism: Leersia perrieri
Source: PlantRegMap
Method: promoter scan with the factor's binding motif, no further support

Genes with the motif in their promoter (542):
LPERR04G02890, LPERR06G14910, LPERR08G07330, EPlLPEG00000001062, LPERR08G20670, LPERR01G00820, LPERR07G16610, LPERR03G29160, LPERR01G16210, LPERR11G20100, LPERR10G13760, LPERR02G05050, LPERR01G15390, LPERR09G15790, LPERR01G29120, LPERR08G17410, LPERR11G01940, LPERR01G06510, LPERR01G24330, LPERR01G19660, LPERR12G06150, LPERR05G14180, LPERR07G13660, LPERR03G00720, LPERR01G19130,
LPERR01G32230, LPERR11G03430, LPERR01G16310, LPERR04G22360, LPERR08G04000, LPERR03G31870, LPERR02G05740, LPERR06G05250, LPERR09G07260, LPERR12G11920, LPERR01G18190, LPERR08G09000, LPERR07G20890, LPERR01G00830, LPERR03G18840, LPERR06G11330, LPERR10G15180, LPERR07G24240, EPlLPEG00000000161, LPERR01G31400, LPERR11G11200, LPERR10G12720, LPERR07G12030, LPERR09G15920, LPERR05G06890,
LPERR03G05320, LPERR03G07760, LPERR11G05930, LPERR01G04170, LPERR06G05150, LPERR04G18420, LPERR02G10390, LPERR02G28180, LPERR06G02720, LPERR05G23040, LPERR08G07730, LPERR08G03180, LPERR01G17900, LPERR03G03730, LPERR03G30660, LPERR02G11710, LPERR06G18640, LPERR01G16570, LPERR05G11340, LPERR05G03260, LPERR08G00720, LPERR01G37990, LPERR05G01340, LPERR07G21230, LPERR11G17160,
LPERR07G03810, LPERR07G19460, LPERR04G20230, LPERR03G14750, LPERR12G13310, LPERR06G06500, LPERR10G03460, LPERR05G06210, LPERR11G17600, LPERR10G09580, LPERR01G11120, LPERR06G17630, LPERR03G26170, LPERR03G28170, LPERR09G05220, LPERR11G10990, LPERR07G08590, LPERR03G13600, LPERR01G27010, LPERR03G22120, LPERR03G27470, LPERR10G10530, LPERR07G23130, LPERR07G21530, LPERR08G07580,
LPERR10G10620, LPERR08G03530, LPERR05G22180, LPERR01G03300, LPERR01G05970, LPERR10G07490, LPERR04G07390, LPERR03G23010, EPlLPEG00000001531, LPERR02G22570, LPERR06G15580, LPERR06G15680, LPERR01G00550, LPERR03G16580, LPERR12G14260, LPERR11G16870, LPERR03G21180, LPERR03G05440, LPERR05G18230, LPERR05G18910, LPERR03G26580, LPERR01G19690, LPERR02G01550, LPERR07G23670, LPERR09G15050,
LPERR08G17630, LPERR03G16530, LPERR12G05100, LPERR01G04690, LPERR02G09620, LPERR09G14070, LPERR02G04470, LPERR08G11560, LPERR03G35610, LPERR06G01560, LPERR01G12480, LPERR11G14710, LPERR01G00140, LPERR09G08870, LPERR08G05250, LPERR09G01280, LPERR04G00760, EPlLPEG00000001151, LPERR03G01730, LPERR08G15450, LPERR08G01890, LPERR08G04370, LPERR07G09030, LPERR04G22290, LPERR02G14700,
LPERR05G19630, LPERR03G27270, LPERR04G05420, LPERR04G16060, LPERR06G18420, LPERR09G09840, LPERR02G17810, LPERR01G37040, LPERR02G05160, LPERR01G01390, LPERR04G01770, LPERR07G15300, LPERR06G14490, LPERR12G14080, LPERR08G06160, LPERR12G08600, LPERR06G19320, LPERR06G22500, LPERR01G04460, LPERR02G05850, LPERR04G00870, LPERR03G29600, LPERR03G18950, LPERR11G10490, LPERR01G37530,
LPERR07G18910, LPERR03G16190, LPERR07G17960, LPERR08G05420, LPERR09G11950, LPERR11G00340, LPERR09G03600, LPERR06G18510, LPERR06G17940, LPERR05G03630, LPERR05G13270, LPERR01G24580, LPERR03G34370, LPERR01G13670, LPERR11G12610, LPERR07G19470, LPERR01G37340, LPERR01G38080, LPERR11G02750, LPERR08G14870, LPERR09G09570, LPERR02G10660, LPERR03G34660, LPERR12G08930, LPERR03G27360,
LPERR09G08940, LPERR09G11560, LPERR03G13800, LPERR10G05340, LPERR06G23640, LPERR02G24370, LPERR08G01680, LPERR03G28640, LPERR04G17730, LPERR06G07100, LPERR07G06550, LPERR07G08490, LPERR02G26190, LPERR02G07720, LPERR07G21590, LPERR08G10220, LPERR02G23090, LPERR04G11080, LPERR06G02580, LPERR09G12370, LPERR03G11410, LPERR08G07360, LPERR05G09890, LPERR03G24980, LPERR07G05900,
LPERR08G08950, LPERR07G11460, LPERR11G02590, LPERR06G17320, LPERR11G10190, LPERR11G09340, LPERR06G02040, LPERR03G01290, LPERR12G09640, LPERR12G03190, LPERR11G05190, LPERR01G31890, LPERR07G10020, LPERR05G10780, LPERR04G10610, LPERR05G15890, LPERR03G20190, LPERR06G02830, LPERR08G06090, LPERR09G04520, LPERR03G23740, LPERR10G10930, LPERR11G10180, LPERR11G06390, LPERR08G01120,
LPERR07G07320, LPERR04G05150, LPERR10G05890, LPERR08G17830, LPERR12G12730, LPERR03G21840, LPERR10G15080, EPlLPEG00000001988, LPERR07G20760, LPERR06G02320, LPERR01G24130, LPERR02G19150, LPERR02G05510, LPERR12G03830, LPERR09G09790, LPERR10G07160, LPERR10G00910, LPERR03G19550, LPERR10G02920, LPERR01G24490, LPERR01G30910, LPERR12G11900, LPERR11G00220, LPERR12G15020, LPERR03G24810,
LPERR02G04430, LPERR05G04560, LPERR09G04670, LPERR03G27220, LPERR04G05550, LPERR10G13110, LPERR11G02360, LPERR03G30820, LPERR03G21600, LPERR02G03700, LPERR10G11840, LPERR03G07770, LPERR07G19970, LPERR05G01530, LPERR03G35440, LPERR07G12080, LPERR06G10960, LPERR06G12220, LPERR08G05170, LPERR11G08490, EPlLPEG00000001432, LPERR10G00650, LPERR04G10710, LPERR11G07000, LPERR01G34450,
LPERR01G37350, LPERR02G01570, LPERR03G34820, LPERR09G13210, LPERR07G01770, LPERR03G09670, LPERR06G18400, LPERR10G13770, LPERR03G21190, LPERR09G03150, LPERR04G23570, LPERR09G08600, LPERR06G02850, LPERR11G11180, EPlLPEG00000000618, LPERR08G10620, LPERR04G09650, LPERR04G07710, LPERR02G22240, LPERR08G01880, LPERR03G09240, LPERR07G02480, LPERR12G07030, LPERR10G05180, LPERR08G15210,
LPERR06G08310, LPERR01G25210, LPERR03G35670, LPERR05G13750, LPERR03G23470, LPERR12G15070, LPERR01G00070, LPERR07G07080, LPERR04G24690, LPERR05G16340, LPERR07G10510, LPERR06G15510, LPERR08G03420, LPERR11G16400, LPERR06G01570, LPERR06G10950, LPERR08G07770, LPERR03G33470, LPERR04G01290, LPERR10G14340, LPERR04G08890, LPERR08G13000, LPERR08G16610, LPERR08G12750, LPERR04G25350,
LPERR10G01780, LPERR05G17190, LPERR12G15890, LPERR07G04790, LPERR06G13370, LPERR07G13310, LPERR08G06680, LPERR07G22680, LPERR06G07060, LPERR07G12260, LPERR07G10390, LPERR09G13780, LPERR01G17510, LPERR05G21790, LPERR04G10660, LPERR10G09300, LPERR06G10220, LPERR03G05180, LPERR06G15980, LPERR09G05760, LPERR01G19050, LPERR08G07720, LPERR10G00170, LPERR11G15820, LPERR03G31560,
LPERR05G11300, LPERR02G31090, LPERR07G19620, LPERR11G11460, LPERR04G13320, LPERR01G26850, EPlLPEG00000000258, LPERR01G31270, LPERR12G11020, LPERR02G09140, LPERR10G08380, LPERR06G22830, LPERR01G27440, LPERR02G15110, LPERR08G03860, LPERR03G08220, LPERR09G04830, LPERR10G13090, LPERR02G05240, LPERR06G08300, LPERR05G01830, LPERR01G37720, LPERR12G12200, LPERR12G16010, LPERR08G09440,
LPERR03G17620, LPERR01G31070, LPERR09G06990, LPERR07G01070, LPERR11G07370, LPERR05G14170, LPERR06G20600, LPERR08G01450, LPERR01G23960, LPERR04G12530, LPERR01G09110, LPERR07G08970, EPlLPEG00000000726, LPERR02G06120, LPERR08G00500, LPERR08G07370, LPERR05G13660, LPERR04G07700, LPERR03G01280, LPERR08G13980, LPERR02G14140, LPERR05G00280, LPERR05G06560, LPERR04G05560, LPERR09G11680,
LPERR05G05920, LPERR06G10500, LPERR08G17070, LPERR04G11520, LPERR04G23750, LPERR10G00330, LPERR02G02740, LPERR09G15460, LPERR01G21310, LPERR09G10750, LPERR02G02830, LPERR08G20680, LPERR02G05730, LPERR03G23370, LPERR12G00790, LPERR07G22400, LPERR10G00140, LPERR06G15010, LPERR06G15630, LPERR06G04170, LPERR03G27980, LPERR10G02070, LPERR12G16300, LPERR05G02830, LPERR07G03680,
LPERR09G15870, LPERR07G00690, LPERR02G04360, LPERR06G12520, LPERR03G24910, LPERR03G34080, LPERR03G01840, LPERR11G08000, LPERR04G11560, LPERR05G13910, LPERR06G20390, LPERR02G27370, LPERR12G07380, LPERR03G06830, LPERR03G24790, LPERR10G06190, LPERR04G01320, LPERR11G14000, LPERR06G20560, LPERR10G04480, LPERR08G17300, LPERR06G19350, LPERR06G16040, LPERR12G13730, LPERR04G20430,
LPERR03G00740, LPERR02G21380, LPERR03G23030, LPERR09G03810, LPERR07G03280, LPERR03G22270, LPERR03G17600, LPERR07G12970, LPERR04G08660, LPERR01G20430, LPERR04G19440, LPERR09G15170, MCM7, LPERR01G38890, LPERR02G28700, LPERR07G11280, LPERR12G08180, LPERR08G18410, LPERR05G15320, LPERR10G02370, LPERR03G27550, EPlLPEG00000001183, LPERR06G11940, LPERR09G14320, LPERR04G25640,
LPERR11G12500, LPERR04G14810, LPERR02G11330, LPERR01G21400, LPERR01G15290, LPERR11G12280, LPERR03G01830, LPERR08G05760, LPERR05G16130, LPERR01G03780, LPERR07G15880, LPERR05G04440, LPERR03G35450, LPERR11G05180, LPERR12G07110, LPERR10G07600, LPERR04G13130, LPERR02G18780, LPERR02G30540, LPERR11G07790, LPERR04G04010, LPERR12G03050, LPERR06G19800, LPERR07G07770, LPERR11G19170,
LPERR05G22210, LPERR11G00530, LPERR05G17910, LPERR04G05880, LPERR01G28410, LPERR06G14430, LPERR01G08240, LPERR03G05930, LPERR07G06690, LPERR06G06850, LPERR03G10300, MLO, LPERR07G07900, LPERR01G19600, LPERR03G07870, LPERR02G07080, LPERR02G29110
